Propanoate metabolism in Lachnospiraceae nov ERR1204061
Subsystem of AGORA2 Lachnospiraceae nov ERR1204061, a genome-scale metabolic model of Lachnospiraceae nov ERR1204061, version 2.01. It holds 3 reactions and 3 genes.
Reactions are grouped by the subsystem they have in other AGORA2 strains.

- Acetoacetate + ATP + CoA => Acetoacetyl-CoA + AMP + Diphosphate in the cytoplasm. Acetoacetyl Coenzyme A:Acetate Coa-Transferase (EC 6.2.1.16), encoded by unknown gene and ERR1204061.contigs.RAST.CDS.2325.
- 2-Oxobutanoate + CoA => Formate + Propanoyl-CoA in the cytoplasm. 2-Oxobutanoate formate lyase (EC 2.3.1.54), encoded by ERR1204061.contigs.RAST.CDS.3252.
- ADP + Propanoyl phosphate <=> ATP + Propionate in the cytoplasm. Propionate kinase (EC 2.7.2.1), encoded by ERR1204061.contigs.RAST.CDS.3087.